Organism: Mycobacterium timonense. Proteins placed by automatic annotation (unreviewed entries).

Member: UDP-glucose--hexose-1-phosphate uridylyltransferase (EC 2.7.7.12). Genes: galT (MTIM_37210, A0A7I9ZAH0)
  alpha-D-galactose 1-phosphate + UDP-alpha-D-glucose = alpha-D-glucose 1-phosphate + UDP-alpha-D-galactose [RHEA:13989]

Pathway: galactose metabolism (carbohydrate metabolism) in Mycobacterium timonense.
